L-kynurenine degradation in Dothidotthia symphoricarpi CBS 119687

Class: Amino-acid degradation. Proteins placed by automatic annotation (unreviewed entries).

Sub-pathway: L-alanine and anthranilate from L-kynurenine
Step 1 of 1: kynureninase (EC 3.7.1.3). Genes: BNA5 (P153DRAFT_372822, A0A6A6APR6)
  L-kynurenine + H2O = anthranilate + L-alanine + H(+) [RHEA:16813]
  3-hydroxy-L-kynurenine + H2O = 3-hydroxyanthranilate + L-alanine + H(+) [RHEA:25143]
Step 1 of 1: kynureninase (EC 3.7.1.3). Genes: BNA5 (P153DRAFT_301537, A0A6A5ZZZ9)
  3-hydroxy-L-kynurenine + H2O = 3-hydroxyanthranilate + L-alanine + H(+) [RHEA:25143]
  L-kynurenine + H2O = anthranilate + L-alanine + H(+) [RHEA:16813]
